# Other glycan degradation - Vreelandella alkaliphila
KEGG pathway halk00511
Organism: Vreelandella alkaliphila (Prokaryotes > Bacteria > other Gammaproteobacteria > Vreelandella)
The steps and any description are KEGG's general ones. This genome's genes are matched to them by orthology.
Class: Metabolism > Glycan biosynthesis and metabolism

Genes
* CUU95_00870: beta-N-acetylhexosaminidase [K12373; EC 3.2.1.52]
